Phosphatidylglycerol biosynthesis in Pseudothauera lacus

Class: Phospholipid metabolism. Proteins placed by automatic annotation (unreviewed entries).

Sub-pathway: phosphatidylglycerol from CDP-diacylglycerol
Step 2 of 2: phosphatidylglycerophosphatase (EC 3.1.3.27). Genes: C8261_11840 (A0A2T4IE05)
  a 1,2-diacyl-sn-glycero-3-phospho-(1'-sn-glycero-3'-phosphate) + H2O = a 1,2-diacyl-sn-glycero-3-phospho-(1'-sn-glycerol) + phosphate [RHEA:33751]
